Peptidoglycan biosynthesis in Desulfuribacillus stibiiarsenatis

Class: Cell wall biogenesis. Proteins placed by automatic annotation (unreviewed entries).

Member: D-alanine--D-alanine ligase (EC 6.3.2.4). Genes: ddl (BHU72_07875, A0A1E5L400)
  2 D-alanine + ATP = D-alanyl-D-alanine + ADP + phosphate + H(+) [RHEA:11224]
Member: UDP-N-acetylmuramate dehydrogenase (EC 1.3.1.98). Genes: murB (BHU72_04465, A0A1E5L5B5)
  UDP-N-acetyl-alpha-D-muramate + NADP(+) = UDP-N-acetyl-3-O-(1-carboxyvinyl)-alpha-D-glucosamine + NADPH + H(+) [RHEA:12248]
Member: glutamate racemase (EC 5.1.1.3). Genes: murI (BHU72_12245, A0A1E5L2A2)
  L-glutamate = D-glutamate [RHEA:12813]
Member: UDP-N-acetylmuramoyl-L-alanine--D-glutamate ligase (EC 6.3.2.9). Genes: murD (BHU72_07690, A0A1E5L3J3)
  UDP-N-acetyl-alpha-D-muramoyl-L-alanine + D-glutamate + ATP = UDP-N-acetyl-alpha-D-muramoyl-L-alanyl-D-glutamate + ADP + phosphate + H(+) [RHEA:16429]
Member: UDP-N-acetylglucosamine 1-carboxyvinyltransferase (EC 2.5.1.7). Genes: murA (BHU72_07705, A0A1E5L3W6), murA (BHU72_05045, A0A1E5L5W1), murA (BHU72_04835, A0A1E5L612)
  phosphoenolpyruvate + UDP-N-acetyl-alpha-D-glucosamine = UDP-N-acetyl-3-O-(1-carboxyvinyl)-alpha-D-glucosamine + phosphate [RHEA:18681]
Member: UDP-N-acetylmuramate--L-alanine ligase (EC 6.3.2.8). Genes: murC (BHU72_12440, A0A1E5L269)
  UDP-N-acetyl-alpha-D-muramate + L-alanine + ATP = UDP-N-acetyl-alpha-D-muramoyl-L-alanine + ADP + phosphate + H(+) [RHEA:23372]
Member: UDP-N-acetylmuramoyl-L-alanyl-D-glutamate--2,6-diaminopimelate ligase (EC 6.3.2.13). Genes: murE (BHU72_07675, A0A1E5L3M2)
  UDP-N-acetyl-alpha-D-muramoyl-L-alanyl-D-glutamate + meso-2,6-diaminopimelate + ATP = UDP-N-acetyl-alpha-D-muramoyl-L-alanyl-gamma-D-glutamyl-meso-2,6-diaminopimelate + ADP + phosphate + H(+) [RHEA:23676]
Member: peptidoglycan glycosyltransferase (EC 2.4.99.28). Genes: rodA (BHU72_09735, A0A1E5L300)
  [GlcNAc-(1->4)-Mur2Ac(oyl-L-Ala-gamma-D-Glu-L-Lys-D-Ala-D-Ala)](n)-di-trans,octa-cis-undecaprenyl diphosphate + beta-D-GlcNAc-(1->4)-Mur2Ac(oyl-L-Ala-gamma-D-Glu-L-Lys-D-Ala-D-Ala)-di-trans,octa-cis-undecaprenyl diphosphate = [GlcNAc-(1->4)-Mur2Ac(oyl-L-Ala-gamma-D-Glu-L-Lys-D-Ala-D-Ala)](n+1)-di-trans,octa-cis-undecaprenyl diphosphate + di-trans,octa-cis-undecaprenyl diphosphate + H(+) [RHEA:23708]
Member: UDP-N-acetylmuramoyl-tripeptide--D-alanyl-D-alanine ligase (EC 6.3.2.10). Genes: murF (BHU72_07680, A0A1E5L3I9), BHU72_03945 (A0A1E5L725)
  D-alanyl-D-alanine + UDP-N-acetyl-alpha-D-muramoyl-L-alanyl-gamma-D-glutamyl-meso-2,6-diaminopimelate + ATP = UDP-N-acetyl-alpha-D-muramoyl-L-alanyl-gamma-D-glutamyl-meso-2,6-diaminopimeloyl-D-alanyl-D-alanine + ADP + phosphate + H(+) [RHEA:28374]
Member: phospho-N-acetylmuramoyl-pentapeptide-transferase (EC 2.7.8.13). Genes: mraY (BHU72_07685, A0A1E5L449)
  UDP-N-acetyl-alpha-D-muramoyl-L-alanyl-gamma-D-glutamyl-meso-2,6-diaminopimeloyl-D-alanyl-D-alanine + di-trans,octa-cis-undecaprenyl phosphate = di-trans,octa-cis-undecaprenyl diphospho-N-acetyl-alpha-D-muramoyl-L-alanyl-D-glutamyl-meso-2,6-diaminopimeloyl-D-alanyl-D-alanine + UMP [RHEA:28386]
Member: undecaprenyldiphospho-muramoylpentapeptide beta-N-acetylglucosaminyltransferase (EC 2.4.1.227). Genes: murG (BHU72_07700, A0A1E5L3L2)
  di-trans,octa-cis-undecaprenyl diphospho-N-acetyl-alpha-D-muramoyl-L-alanyl-D-glutamyl-meso-2,6-diaminopimeloyl-D-alanyl-D-alanine + UDP-N-acetyl-alpha-D-glucosamine = di-trans,octa-cis-undecaprenyl diphospho-[N-acetyl-alpha-D-glucosaminyl-(1->4)]-N-acetyl-alpha-D-muramoyl-L-alanyl-D-glutamyl-meso-2,6-diaminopimeloyl-D-alanyl-D-alanine + UDP + H(+) [RHEA:31227]
Other members. Genes: BHU72_10630 (A0A1E5L278), murJ (BHU72_05160, A0A1E5L5T6), BHU72_02580 (A0A1E5L6D2), BHU72_02690 (A0A1E5L6V6)
